Organism: Chlamydomonas reinhardtii
Source: MapMan bin assignment (MapMan 3, JGI v5.5)

Genes assigned to this bin (1):
- CHLRE_04g217908v5 (uncharacterized protein)

MapMan bin: cell > organisation;protein > postranslational modification > kinase
Parent bin: cell > organisation;protein > postranslational modification
